Lysosome - Saccharolobus shibatae
KEGG pathway sshi04142
Organism: Saccharolobus shibatae (Prokaryotes > Archaea > Thermoproteota > Saccharolobus)
Genes are placed on KEGG's reference pathway by orthology. The organism may not use every step.
Class: Cellular Processes > Transport and catabolism

Lysosomes are membrane-delimited organelles in animal cells serving as the cell's main digestive compartment to which all sorts of macromolecules are delivered for degradation. They contain more than 40 hydrolases in an acidic environment (pH of about 5). After synthesis in the ER, lysosomal enzymes are decorated with mannose-6-phosphate residues, which are recognized by mannose-6-phosphate receptors in the trans-Golgi network. They are packaged into clathrin-coated vesicles and are transported to late endosomes. Substances for digestion are acquired by the lysosomes via a series of processes including endocytosis, phagocytosis, and autophagy.

Genes:
J5U23_00448: beta-glucuronidase [K01195; EC 3.2.1.31]
J5U23_00423: alpha-L-fucosidase [K01206; EC 3.2.1.51]
